Pathway: Phenylalanine, tyrosine and tryptophan biosynthesis - Cryobacterium arcticum
KEGG pathway cart00400
Organism: Cryobacterium arcticum (Prokaryotes > Bacteria > Actinomycetota > Cryobacterium)
The steps and any description are KEGG's general ones. This genome's genes are matched to them by orthology.
Class: Metabolism > Amino acid metabolism

Shikimate pathway, phosphoenolpyruvate + erythrose-4P => chorismate (module M00022, complete in this genome)
(1) Phosphoenolpyruvate + D-Erythrose 4-phosphate => 2-Dehydro-3-deoxy-D-arabino-heptonate 7-phosphate. Phosphoenolpyruvate + D-Erythrose 4-phosphate + H2O <=> 2-Dehydro-3-deoxy-D-arabino-heptonate 7-phosphate + Orthophosphate (R01826, EC 2.5.1.54). Catalysed by 3-deoxy-7-phosphoheptulonate synthase: PA27867_1568.
(2) 2-Dehydro-3-deoxy-D-arabino-heptonate 7-phosphate => 3-Dehydroquinate. 2-Dehydro-3-deoxy-D-arabino-heptonate 7-phosphate <=> 3-Dehydroquinate + Orthophosphate (R03083, EC 4.2.3.4). Catalysed by 3-dehydroquinate synthase: PA27867_1862.
(3) 3-Dehydroquinate <=> 3-Dehydroshikimate. 3-Dehydroquinate <=> 3-Dehydroshikimate + H2O (R03084, EC 4.2.1.10). Catalysed by 3-dehydroquinate dehydratase II: PA27867_1857.
(4) 3-Dehydroshikimate <=> Shikimate. Shikimate + NADP+ <=> 3-Dehydroshikimate + NADPH + H+ (R02413, EC 1.1.1.25). Catalysed by shikimate dehydrogenase: PA27867_0112.
(5) Shikimate => Shikimate 3-phosphate. ATP + Shikimate <=> ADP + Shikimate 3-phosphate (R02412, EC 2.7.1.71). Catalysed by shikimate kinase: PA27867_1863.
(6) Shikimate 3-phosphate <=> 5-O-(1-Carboxyvinyl)-3-phosphoshikimate. Phosphoenolpyruvate + Shikimate 3-phosphate <=> Orthophosphate + 5-O-(1-Carboxyvinyl)-3-phosphoshikimate (R03460, EC 2.5.1.19). Catalysed by 3-phosphoshikimate 1-carboxyvinyltransferase: PA27867_0691.
(7) 5-O-(1-Carboxyvinyl)-3-phosphoshikimate => Chorismate. 5-O-(1-Carboxyvinyl)-3-phosphoshikimate <=> Chorismate + Orthophosphate (R01714, EC 4.2.3.5). Catalysed by chorismate synthase: PA27867_1864.

Tryptophan biosynthesis, chorismate => tryptophan (module M00023, partly present)
(1) Chorismate => Anthranilate. Chorismate + Ammonia <=> Anthranilate + Pyruvate + H2O (R00985, EC 4.1.3.27). Catalysed by anthranilate synthase component I: PA27867_1833. Alternatively: Chorismate + L-Glutamine <=> Anthranilate + Pyruvate + L-Glutamate (R00986, EC 4.1.3.27). Catalysed by anthranilate synthase component I: PA27867_1833.
(2) Anthranilate <=> N-(5-Phospho-D-ribosyl)anthranilate. N-(5-Phospho-D-ribosyl)anthranilate + Diphosphate <=> Anthranilate + 5-Phospho-alpha-D-ribose 1-diphosphate (R01073, EC 2.4.2.18). Catalysed by anthranilate phosphoribosyltransferase: PA27867_1725.
(3) N-(5-Phospho-D-ribosyl)anthranilate <=> 1-(2-Carboxyphenylamino)-1-deoxy-D-ribulose 5-phosphate (R03509, EC 5.3.1.24). Catalysed by phosphoribosyl isomerase A: PA27867_1163.
(4) 1-(2-Carboxyphenylamino)-1-deoxy-D-ribulose 5-phosphate <=> Indoleglycerol phosphate. 1-(2-Carboxyphenylamino)-1-deoxy-D-ribulose 5-phosphate <=> Indoleglycerol phosphate + CO2 + H2O (R03508, EC 4.1.1.48). Catalysed by indole-3-glycerol phosphate synthase: PA27867_1830.
(5) Indoleglycerol phosphate <=> L-Tryptophan. L-Serine + Indoleglycerol phosphate <=> L-Tryptophan + D-Glyceraldehyde 3-phosphate + H2O (R02722, EC 4.2.1.20). Catalysed by tryptophan synthase alpha chain: PA27867_1828; tryptophan synthase beta chain: PA27867_1829.

Phenylalanine biosynthesis, chorismate => phenylpyruvate => phenylalanine (module M00024, partly present)
(1) Chorismate <=> Prephenate (R01715, EC 5.4.99.5). Catalysed by chorismate mutase: PA27867_3240.
(2) Prephenate => Phenylpyruvate. Prephenate <=> Phenylpyruvate + H2O + CO2 (R01373, EC 4.2.1.51). Catalysed by prephenate dehydratase: PA27867_0189.
(3) Phenylpyruvate <=> L-Phenylalanine. L-Phenylalanine + 2-Oxoglutarate <=> Phenylpyruvate + L-Glutamate (R00694, EC 2.6.1.1, 2.6.1.9). Catalysed by aspartate aminotransferase: PA27867_0298; histidinol-phosphate aminotransferase: PA27867_1160, PA27867_3795.

Tyrosine biosynthesis, chorismate => HPP => tyrosine (module M00025, partly present)
(1) Chorismate <=> Prephenate. Reaction R01715 (PA27867_3240), as in step 1 of module M00024.
(2) Prephenate <=> 3-(4-Hydroxyphenyl)pyruvate. Prephenate + NAD+ <=> 3-(4-Hydroxyphenyl)pyruvate + CO2 + NADH + H+ (R01728, EC 1.3.1.12). Catalysed by prephenate dehydrogenase: PA27867_1205.
(3) 3-(4-Hydroxyphenyl)pyruvate <=> L-Tyrosine. L-Tyrosine + 2-Oxoglutarate <=> 3-(4-Hydroxyphenyl)pyruvate + L-Glutamate (R00734, EC 2.6.1.1, 2.6.1.9). Catalysed by aspartate aminotransferase: PA27867_0298; histidinol-phosphate aminotransferase: PA27867_1160, PA27867_3795.

Further reactions
  L-Arogenate => L-Phenylalanine. L-Arogenate <=> L-Phenylalanine + H2O + CO2 (R00691, EC 4.2.1.51). Catalysed by prephenate dehydratase: PA27867_0189.
  Indoleglycerol phosphate <=> Indole. Indoleglycerol phosphate <=> Indole + D-Glyceraldehyde 3-phosphate (R02340, EC 4.2.1.20). Catalysed by tryptophan synthase alpha chain: PA27867_1828; tryptophan synthase beta chain: PA27867_1829.
  Indole => L-Tryptophan. L-Serine + Indole <=> L-Tryptophan + H2O (R00674, EC 4.2.1.20). Catalysed by tryptophan synthase alpha chain: PA27867_1828; tryptophan synthase beta chain: PA27867_1829.

Modules complete in this genome
  Shikimate pathway, phosphoenolpyruvate + erythrose-4P => chorismate (M00022)
